Organism: Aspergillus glaucus CBS 516.65. Proteins placed by automatic annotation (unreviewed entries).

Sub-pathway: (4-hydroxyphenyl)pyruvate from prephenate (NADP(+) route)
Step 1 of 1: prephenate dehydrogenase (NADP(+)) (EC 1.3.1.13). Genes: ASPGLDRAFT_789976 (A0A1L9VBF3)
  prephenate + NADP(+) = 3-(4-hydroxyphenyl)pyruvate + CO2 + NADPH [RHEA:21640]

Pathway: L-tyrosine biosynthesis (amino-acid biosynthesis) in Aspergillus glaucus CBS 516.65.
